PHAs Metabolism in Mycobacterium holsaticum M7
Subsystem of EMBL GEMs Mycobacterium holsaticum M7, a genome-scale metabolic model of Mycobacterium holsaticum M7. It holds 14 reactions and 2 genes.
The model file names no subsystems; reactions are grouped by the subsystem or pathway that their identifiers have in BiGG, VMH, KEGG or MetaCyc, so a group may be only a fragment of its pathway.

1. DPHAPC100
   CoA + C10:0-Medium-chain length Polyhydroxyalkanoate. -> (R)-Hydroxydecanoyl-CoA + Medium-chain length Polyhydroxyalkanoate growing.  (cytosol)
   Genes: WP_069405334.1

2. PHAPC100
   (R)-Hydroxydecanoyl-CoA + Medium-chain length Polyhydroxyalkanoate growing. -> CoA + C10:0-Medium-chain length Polyhydroxyalkanoate.  (cytosol)
   Genes: WP_069406762.1

3. PHAPC120
   (R)-3-Hydroxydodecanoyl-CoA + Medium-chain length Polyhydroxyalkanoate growing. -> CoA + C12:0-Medium-chain length Polyhydroxyalkanoate.  (cytosol)
   Genes: WP_069406762.1

4. DPHAPC120
   CoA + C12:0-Medium-chain length Polyhydroxyalkanoate. -> (R)-3-Hydroxydodecanoyl-CoA + Medium-chain length Polyhydroxyalkanoate growing.  (cytosol)
   Genes: WP_069405334.1

5. PHAPC121
   (R)-Hydroxydodecanoyl-5-en-CoA + Medium-chain length Polyhydroxyalkanoate growing. -> CoA + C12:1-Medium-chain length Polyhydroxyalkanoate.  (cytosol)
   Genes: WP_069406762.1

6. DPHAPC121
   CoA + C12:1-Medium-chain length Polyhydroxyalkanoate. -> (R)-Hydroxydodecanoyl-5-en-CoA + Medium-chain length Polyhydroxyalkanoate growing.  (cytosol)
   Genes: WP_069405334.1

7. PHAPC140
   (R)-3-hydroxytetradecanoyl-coa + Medium-chain length Polyhydroxyalkanoate growing. -> CoA + C14:0-Medium-chain length Polyhydroxyalkanoate.  (cytosol)
   Genes: WP_069406762.1

8. DPHAPC140
   CoA + C14:0-Medium-chain length Polyhydroxyalkanoate. -> (R)-3-hydroxytetradecanoyl-coa + Medium-chain length Polyhydroxyalkanoate growing.  (cytosol)
   Genes: WP_069405334.1

9. PHAPC141
   (R)-3-hydroxy-cis-myristol-7-eoyl-CoA + Medium-chain length Polyhydroxyalkanoate growing. -> CoA + C14:1-Medium-chain length Polyhydroxyalkanoate.  (cytosol)
   Genes: WP_069406762.1

10. DPHAPC141
   CoA + C14:1-Medium-chain length Polyhydroxyalkanoate. -> (R)-3-hydroxy-cis-myristol-7-eoyl-CoA + Medium-chain length Polyhydroxyalkanoate growing.  (cytosol)
   Genes: WP_069405334.1

11. PHAPC60
   (R)-Hydroxyhexanoyl-CoA + Medium-chain length Polyhydroxyalkanoate growing. -> CoA + C6:0-Medium-chain length Polyhydroxyalkanoate  (cytosol)
   Genes: WP_069406762.1

12. DPHAPC60
   CoA + C6:0-Medium-chain length Polyhydroxyalkanoate -> (R)-Hydroxyhexanoyl-CoA + Medium-chain length Polyhydroxyalkanoate growing.  (cytosol)
   Genes: WP_069405334.1

13. PHAPC80
   (R)-Hydroxyoctanoyl-CoA + Medium-chain length Polyhydroxyalkanoate growing. -> CoA + C8:0-Medium-chain length Polyhydroxyalkanoate.  (cytosol)
   Genes: WP_069406762.1

14. DPHAPC80
   CoA + C8:0-Medium-chain length Polyhydroxyalkanoate. -> (R)-Hydroxyoctanoyl-CoA + Medium-chain length Polyhydroxyalkanoate growing.  (cytosol)
   Genes: WP_069405334.1